3-deoxy-D-manno-octulosonate biosynthesis in Paraburkholderia sartisoli

Class: Carbohydrate biosynthesis. Proteins placed by automatic annotation (unreviewed entries).

Sub-pathway: 3-deoxy-D-manno-octulosonate from D-ribulose 5-phosphate
Step 2 of 3: 3-deoxy-8-phosphooctulonate synthase (EC 2.5.1.55). Genes: kdsA (SAMN05192564_1011250, A0A1H4AN05)
  D-arabinose 5-phosphate + phosphoenolpyruvate + H2O = 3-deoxy-alpha-D-manno-2-octulosonate-8-phosphate + phosphate [RHEA:14053]
